# Cytoskeleton organisation > microfilament network > actin polymerisation > actin-depolymerizing factor (ADF)

Organism: Arabidopsis thaliana
Source: MapMan bin assignment (MapMan store resource 532)

Genes assigned to this bin (12):
ADF1 ADF3 AT3G45990 ADF2 ADF5 ADF7 ADF9 ADF4 ADF10 ADF11 ADF8 ADF6

Identifier: 20.2.2.8
Parent bin: Cytoskeleton organisation > microfilament network > actin polymerisation
